L-valine biosynthesis in Klebsiella indica

Class: Amino-acid biosynthesis. Proteins placed by automatic annotation (unreviewed entries).

Sub-pathway: L-valine from pyruvate
Step 1 of 4: acetolactate synthase (EC 2.2.1.6). Genes: FE839_23985 (A0A5R9L864), ilvI (FE839_16925, A0A5R9LF04), ilvN (FE839_16930, A0A5R9LFD1), ilvB (FE839_11380, A0A5R9LI55), ilvN (FE839_11385, A0A5R9LIG8)
  2 pyruvate + H(+) = (2S)-2-acetolactate + CO2 [RHEA:25249]
Step 2 of 4: ketol-acid reductoisomerase (NADP(+)) (EC 1.1.1.86); ketol-acid reductoisomerase [NAD(P)(+)] (EC 1.1.1.383). Genes: ilvC (FE839_23955, A0A5R9L8S4)
  (2R)-2,3-dihydroxy-3-methylbutanoate + NADP(+) = (2S)-2-acetolactate + NADPH + H(+) [RHEA:22068]
  (2R,3R)-2,3-dihydroxy-3-methylpentanoate + NADP(+) = (S)-2-ethyl-2-hydroxy-3-oxobutanoate + NADPH + H(+) [RHEA:13493]
Step 3 of 4: dihydroxy-acid dehydratase (EC 4.2.1.9). Genes: ilvD (FE839_23970, A0A5R9L8L9)
  (2R)-2,3-dihydroxy-3-methylbutanoate = 3-methyl-2-oxobutanoate + H2O [RHEA:24809]
  (2R,3R)-2,3-dihydroxy-3-methylpentanoate = (S)-3-methyl-2-oxopentanoate + H2O [RHEA:27694]
Step 4 of 4: branched-chain-amino-acid transaminase (EC 2.6.1.42). Genes: ilvE (FE839_23975, A0A5R9L909)
  L-isoleucine + 2-oxoglutarate = (S)-3-methyl-2-oxopentanoate + L-glutamate [RHEA:24801]
  L-valine + 2-oxoglutarate = 3-methyl-2-oxobutanoate + L-glutamate [RHEA:24813]
  L-leucine + 2-oxoglutarate = 4-methyl-2-oxopentanoate + L-glutamate [RHEA:18321]
